MapMan bin: Redox homeostasis > thiol-based redox regulation > thioredoxin activities > H-type thioredoxin
Species: Brassica napus
Database: MapMan bin assignment (PLAZA 5.0)
Identifier: 10.4.3.2
Parent bin: Redox homeostasis > thiol-based redox regulation > thioredoxin activities

Genes assigned to this bin (38):
A03p36400, A03p48090, A04p03350, A04p33730, A05p31920, A05p40090, A06p15840, A07p20140, A07p22930, A07p31320, A07p31330, A07p36310, A08p06240, A09p17920, A09p20140, A09p44130, A09p49370, A10p07080, BNapus_Darmor_BZH_scaffold_167p00100, C03p43990, C04p26260, C04p36000, C04p71460, C05p18160, C05p48420,
C05p59160, C06p01190, C06p18800, C06p23560, C06p36520, C06p36530, C06p43710, C07p46110, C08p26330, C08p31730, C08p48160, C09p22330, C09p25540
